FMN biosynthesis in Desulfobulbus oligotrophicus

Class: Cofactor biosynthesis. Proteins placed by automatic annotation (unreviewed entries).

Sub-pathway: FMN from riboflavin (ATP route)
Step 1 of 1: riboflavin kinase (EC 2.7.1.26); FAD synthase (EC 2.7.7.2). Genes: HP555_07385 (A0A7T5VD39)
  riboflavin + ATP = FMN + ADP + H(+) [RHEA:14357]
  FMN + ATP + H(+) = FAD + diphosphate [RHEA:17237]
